MapMan bin: RNA processing > RNA modification > tRNA methylation > TRM8-TRM82 tRNA guanosine-methyltransferase complex > component TRM82
Species: Aegilops tauschii
Database: MapMan bin assignment (PLAZA 5.0)
Identifier: 16.5.7.3.2
Parent bin: RNA processing > RNA modification > tRNA methylation > TRM8-TRM82 tRNA guanosine-methyltransferase complex

Genes assigned to this bin (1):
- AET5Gv20897700
